7,8-dihydroneopterin triphosphate biosynthesis in Arthrobacter pigmenti

Class: Cofactor biosynthesis. Proteins placed by automatic annotation (unreviewed entries).

Sub-pathway: 7,8-dihydroneopterin triphosphate from GTP
Step 1 of 1: GTP cyclohydrolase I (EC 3.5.4.16). Genes: folE (BJ994_003429, A0A846RM84)
  GTP + H2O = 7,8-dihydroneopterin 3'-triphosphate + formate + H(+) [RHEA:17473]
